Pathway: FoxO signaling pathway - Ornithodoros turicata (relapsing fever tick)
KEGG pathway oti04068
Organism: Ornithodoros turicata (relapsing fever tick) (Eukaryotes > Animals > other Arthropods > Chelicerates)
Projected from a reference pathway through KEGG orthologs, so not all of it need apply to this organism.
Only part of this genome's gene assignments is listed here.
Class: Environmental Information Processing > Signal transduction

Interactions and regulation (reference wiring, genes placed by orthology)
Key: -> activation, -| inhibition, => induced expression, =| repressed expression, --- binding, -+- dissociation, ..> indirect effect, -/- lost interaction, ... state change.
babo -> Smox
135369691 [PIK3CA_B_D] -> Phosphatidylinositol-3,4,5-trisphosphate
Egfr -> drk
Ras85D -> 135400953 [BRAF]
135400953 [BRAF] -> Dsor1 (phosphorylation)
Dsor1 -> rl (phosphorylation)

Genes
135369691: phosphatidylinositol-4,5-bisphosphate 3-kinase catalytic subunit alpha/beta/delta [K00922; EC 2.7.1.153]
135377797: phosphoenolpyruvate carboxykinase (GTP) [K01596; EC 4.1.1.32]
135378371: cyclin-dependent kinase 2 [K02206; EC 2.7.11.22]
135400873: catalase [K03781; EC 1.11.1.6]
Egfr (135389015): epidermal growth factor receptor [K04361; EC 2.7.10.1]
drk (135391999): growth factor receptor-bound protein 2 [K04364]
135400953: B-Raf proto-oncogene serine/threonine-protein kinase [K04365; EC 2.7.11.1]
Dsor1 (135388654): mitogen-activated protein kinase kinase 1 [K04368; EC 2.7.12.2]
rl (135370999): mitogen-activated protein kinase 1/3 [K04371; EC 2.7.11.24]
bsk (135369074): mitogen-activated protein kinase 8/9/10 (c-Jun N-terminal kinase) [K04440; EC 2.7.11.24]
135399139: p38 MAP kinase [K04441; EC 2.7.11.24]
Akt (135401201): RAC serine/threonine-protein kinase [K04456; EC 2.7.11.1]
nmo (135371090): nemo like kinase [K04468; EC 2.7.11.24]
babo (135377504): TGF-beta receptor type-1 [K04674; EC 2.7.11.30]
AMPKalpha (135390769): 5'-AMP-activated protein kinase, catalytic alpha subunit [K07198; EC 2.7.11.31]
alc (135385343): 5'-AMP-activated protein kinase, regulatory beta subunit [K07199]
Ras85D (135390754): GTPase KRas [K07827]
135391514: casein kinase 1, epsilon [K08960; EC 2.7.11.1]
135394197: type I protein arginine methyltransferase [K11434; EC 2.1.1.319]
Usp7 (135392130): ubiquitin carboxyl-terminal hydrolase 7 [K11838; EC 3.4.19.12]
BNIP3 (135391367): BCL2/adenovirus E1B 19 kDa protein-interacting protein 3-like [K15464]
Smox (135385919): mothers against decapentaplegic homolog 3 [K23605]
